# Ubiquitin mediated proteolysis - Bactrocera oleae (olive fruit fly)
KEGG pathway bod04120
Organism: Bactrocera oleae (olive fruit fly) (Eukaryotes > Animals > Insects > Diptera)
Derived from the reference map by orthology, which does not show that the pathway is active here.
Class: Genetic Information Processing > Folding, sorting and degradation

Protein ubiquitination plays an important role in eukaryotic cellular processes. It mainly functions as a signal for 26S proteasome dependent protein degradation. The addition of ubiquitin to proteins being degraded is performed by a reaction cascade consisting of three enzymes, named E1 (ubiquitin activating enzyme), E2 (ubiquitin conjugating enzyme), and E3 (ubiquitin ligase). Each E3 has specificity to its substrate, or proteins to be targeted by ubiquitination. Many E3s are discovered in eukaryotes and they are classified into four types: HECT type, U-box type, single RING-finger type, and multi-subunit RING-finger type. Multi-subunit RING-finger E3s are exemplified by cullin-Rbx E3s and APC/C. They consist of a RING-finger-containing subunit (RBX1 or RBX2) that functions to bind E2s, a scaffold-like cullin molecule, adaptor proteins, and a target recognizing subunit that binds substrates.

## Genes
* 106619212: polyubiquitin-C [K08770]
* RpL40 (106627607): ubiquitin-ribosomal protein eL40 fusion protein [K02927]
* RpS27A (106618581): ubiquitin-ribosomal protein eS31 fusion protein [K02977]
* Uba1 (106619013): ubiquitin-like modifier-activating enzyme 1 [K03178; EC 6.2.1.45]
* Aos1 (106619100): SUMO-activating enzyme subunit 1 [K10684; EC 6.2.1.45]
* Uba2 (106614119): SUMO-activating enzyme subunit 2 [K10685; EC 6.2.1.45]
* Uba3 (106618812): nedd8-activating enzyme E1 catalytic subunit [K10686; EC 6.2.1.64]
* Ubc6 (106622134): ubiquitin-conjugating enzyme E2-17 kDa [K10573; EC 2.3.2.23]
* vih (106620819): ubiquitin-conjugating enzyme E2 [K06688; EC 2.3.2.23]
